Exopolysaccharide biosynthesis - Ectopseudomonas composti ODT-54
KEGG pathway ecop00543
Organism: Ectopseudomonas composti ODT-54
Genes are placed on KEGG's reference pathway by orthology. The organism may not use every step.
Only part of this genome's gene assignments is listed here.
Class: Metabolism > Glycan biosynthesis and metabolism

Extracellular polysaccharides or exopolysaccharides (EPS) are diverse macromolecules synthesized by microorganisms and secreted into the surrounding environment. Major parts of biofilms for bacterial communities are formed by exopolysaccharides, such as colonic acid, alginate, Psl polysaccharide, poly-N-acetyl-glucosamine and vibrio polysaccharide. Other examples of EPSs include amylovoran and stewartan in plant-pathogenic bacteria, as well as industrially used xanthan.

## Genes
* cysE (L0Y47_19455): serine O-acetyltransferase [K00640; EC 2.3.1.30]
